Valine, leucine and isoleucine degradation - Oxyura jamaicensis (ruddy duck)
KEGG pathway oja00280
Organism: Oxyura jamaicensis (ruddy duck) (Eukaryotes > Animals > Birds > Anseriformes)
The steps and any description are KEGG's general ones. This genome's genes are matched to them by orthology.
Only part of this genome's gene assignments is listed here.
Class: Metabolism > Amino acid metabolism

Leucine degradation, leucine => acetoacetate + acetyl-CoA (module M00036, partly present):
1) L-Leucine <=> 4-Methyl-2-oxopentanoate. L-Leucine + 2-Oxoglutarate <=> 4-Methyl-2-oxopentanoate + L-Glutamate (R01090, EC 2.6.1.42). Catalysed by branched-chain amino acid aminotransferase: BCAT1 (118157376).
2) 4-Methyl-2-oxopentanoate + Enzyme N6-(lipoyl)lysine => [Dihydrolipoyllysine-residue (2-methylpropanoyl)transferase] S-(3-methylbutanoyl)dihydrolipoyllysine. Reaction R07601 then R07602.
3) [Dihydrolipoyllysine-residue (2-methylpropanoyl)transferase] S-(3-methylbutanoyl)dihydrolipoyllysine => 3-Methylbutanoyl-CoA + Enzyme N6-(dihydrolipoyl)lysine. 3-Methylbutanoyl-CoA + Enzyme N6-(dihydrolipoyl)lysine <=> CoA + [Dihydrolipoyllysine-residue (2-methylpropanoyl)transferase] S-(3-methylbutanoyl)dihydrolipoyllysine (R04097, EC 2.3.1.168). Catalysed by 2-oxoisovalerate dehydrogenase E2 component (dihydrolipoyl transacylase): DBT (118170706).
4) Enzyme N6-(dihydrolipoyl)lysine => Enzyme N6-(lipoyl)lysine. Enzyme N6-(dihydrolipoyl)lysine + NAD+ <=> Enzyme N6-(lipoyl)lysine + NADH + H+ (R07618, EC 1.8.1.4). Catalysed by dihydrolipoyl dehydrogenase: DLD (118160759).
5) From the product of step 3: 3-Methylbutanoyl-CoA => 3-Methylcrotonyl-CoA. 3-Methylbutanoyl-CoA + FAD <=> 3-Methylcrotonyl-CoA + FADH2 (R04095, EC 1.3.8.7). Catalysed by acyl-CoA dehydrogenase: ACADM (118159972).
6) 3-Methylcrotonyl-CoA => 3-Methylglutaconyl-CoA. Reaction R04138.
7) 3-Methylglutaconyl-CoA <=> (S)-3-Hydroxy-3-methylglutaryl-CoA. Reaction R02085.
8) (S)-3-Hydroxy-3-methylglutaryl-CoA => Acetoacetate. (S)-3-Hydroxy-3-methylglutaryl-CoA <=> Acetyl-CoA + Acetoacetate (R01360, EC 4.1.3.4). Catalysed by hydroxymethylglutaryl-CoA lyase: HMGCLL1 (118163935), HMGCL (118177780).

Propanoyl-CoA metabolism, propanoyl-CoA => succinyl-CoA (module M00741, partly present):
1) Propanoyl-CoA => (S)-Methylmalonyl-CoA. ATP + Propanoyl-CoA + HCO3- <=> ADP + Orthophosphate + (S)-Methylmalonyl-CoA (R01859, EC 6.4.1.3). Catalysed by propionyl-CoA carboxylase alpha subunit: PCCA (118162496); propionyl-CoA carboxylase beta subunit: PCCB (118171173).
2) (S)-Methylmalonyl-CoA <=> (R)-Methylmalonyl-CoA. Reaction R02765.
3) (R)-Methylmalonyl-CoA <=> Succinyl-CoA (R00833, EC 5.4.99.2). Catalysed by methylmalonyl-CoA mutase: MMUT (118163729).

Further reactions:
  [Dihydrolipoyllysine-residue (2-methylpropanoyl)transferase] S-(2-methylbutanoyl)dihydrolipoyllysine => (S)-2-Methylbutanoyl-CoA + Enzyme N6-(dihydrolipoyl)lysine. (S)-2-Methylbutanoyl-CoA + Enzyme N6-(dihydrolipoyl)lysine <=> CoA + [Dihydrolipoyllysine-residue (2-methylpropanoyl)transferase] S-(2-methylbutanoyl)dihydrolipoyllysine (R03174, EC 2.3.1.168). Catalysed by 2-oxoisovalerate dehydrogenase E2 component (dihydrolipoyl transacylase): DBT.
  (S)-2-Methylbutanoyl-CoA => 2-Methylbut-2-enoyl-CoA. (S)-2-Methylbutanoyl-CoA + Acceptor <=> 2-Methylbut-2-enoyl-CoA + Reduced acceptor (R03172, EC 1.3.8.1, 1.3.8.5, 1.3.8.7). Catalysed by butyryl-CoA dehydrogenase: ACADS (118175134); acyl-CoA dehydrogenase: ACADM; short-chain 2-methylacyl-CoA dehydrogenase: ACADSB (118168822).
  2-Methylbut-2-enoyl-CoA => (2S,3S)-3-Hydroxy-2-methylbutanoyl-CoA. (2S,3S)-3-Hydroxy-2-methylbutanoyl-CoA <=> 2-Methylbut-2-enoyl-CoA + H2O (R04204, EC 4.2.1.17). Catalysed by enoyl-CoA hydratase / 3-hydroxyacyl-CoA dehydrogenase / 3,2-trans-enoyl-CoA isomerase: EHHADH (118171413); enoyl-CoA hydratase / long-chain 3-hydroxyacyl-CoA dehydrogenase: HADHA (118163960).
  (2S,3S)-3-Hydroxy-2-methylbutanoyl-CoA <=> 2-Methylacetoacetyl-CoA. (2S,3S)-3-Hydroxy-2-methylbutanoyl-CoA + NAD+ <=> 2-Methylacetoacetyl-CoA + NADH + H+ (R04203, EC 1.1.1.35). Catalysed by 3-hydroxyacyl-CoA dehydrogenase: HADH (118166011); enoyl-CoA hydratase / 3-hydroxyacyl-CoA dehydrogenase / 3,2-trans-enoyl-CoA isomerase: EHHADH.
  2-Methylacetoacetyl-CoA => Propanoyl-CoA + Acetyl-CoA. Propanoyl-CoA + Acetyl-CoA <=> CoA + 2-Methylacetoacetyl-CoA (R00927, EC 2.3.1.16). Catalysed by acetyl-CoA acyltransferase 2: ACAA2 (118156415); acetyl-CoA acyltransferase: HADHB (118163961); acetyl-CoA acyltransferase 1: ACAA1 (118161774).
  Acetyl-CoA <=> Acetoacetyl-CoA. 2 Acetyl-CoA <=> CoA + Acetoacetyl-CoA (R00238, EC 2.3.1.16, 2.3.1.9). Catalysed by acetyl-CoA C-acetyltransferase: ACAT2 (118164917), ACAT1 (118167618); acetyl-CoA acyltransferase 2: ACAA2; acetyl-CoA acyltransferase: HADHB; acetyl-CoA acyltransferase 1: ACAA1.
  Acetyl-CoA + Acetoacetyl-CoA => (S)-3-Hydroxy-3-methylglutaryl-CoA. (S)-3-Hydroxy-3-methylglutaryl-CoA + CoA <=> Acetyl-CoA + H2O + Acetoacetyl-CoA (R01978, EC 2.3.3.10). Catalysed by hydroxymethylglutaryl-CoA synthase: HMGCS1 (118156686).
  [Dihydrolipoyllysine-residue (2-methylpropanoyl)transferase] S-(2-methylpropanoyl)dihydrolipoyllysine => 2-Methylpropanoyl-CoA + Enzyme N6-(dihydrolipoyl)lysine. 2-Methylpropanoyl-CoA + Enzyme N6-(dihydrolipoyl)lysine <=> CoA + [Dihydrolipoyllysine-residue (2-methylpropanoyl)transferase] S-(2-methylpropanoyl)dihydrolipoyllysine (R02662, EC 2.3.1.168). Catalysed by 2-oxoisovalerate dehydrogenase E2 component (dihydrolipoyl transacylase): DBT.
  2-Methylpropanoyl-CoA => 2-Methylprop-2-enoyl-CoA. 2-Methylpropanoyl-CoA + Acceptor <=> 2-Methylprop-2-enoyl-CoA + Reduced acceptor (R02661, EC 1.3.8.1, 1.3.8.5, 1.3.8.7). Catalysed by butyryl-CoA dehydrogenase: ACADS; acyl-CoA dehydrogenase: ACADM; short-chain 2-methylacyl-CoA dehydrogenase: ACADSB.
  2-Methylprop-2-enoyl-CoA => (S)-3-Hydroxyisobutyryl-CoA. 2-Methylprop-2-enoyl-CoA + H2O <=> (S)-3-Hydroxyisobutyryl-CoA (R04224, EC 4.2.1.17). Catalysed by enoyl-CoA hydratase / 3-hydroxyacyl-CoA dehydrogenase / 3,2-trans-enoyl-CoA isomerase: EHHADH; enoyl-CoA hydratase / long-chain 3-hydroxyacyl-CoA dehydrogenase: HADHA.
  (S)-3-Hydroxyisobutyryl-CoA => (S)-3-Hydroxyisobutyrate. (S)-3-Hydroxyisobutyryl-CoA + H2O <=> CoA + (S)-3-Hydroxyisobutyrate (R05064, EC 3.1.2.4). Catalysed by 3-hydroxyisobutyryl-CoA hydrolase: HIBCH (118169869).
  (S)-3-Hydroxyisobutyrate <=> (S)-Methylmalonate semialdehyde. (S)-3-Hydroxyisobutyrate + NAD+ <=> (S)-Methylmalonate semialdehyde + NADH + H+ (R05066, EC 1.1.1.31). Catalysed by 3-hydroxyisobutyrate dehydrogenase: HIBADH (118162352).
  (S)-Methylmalonate semialdehyde => Methylmalonate. (S)-Methylmalonate semialdehyde + NAD+ + H2O <=> Methylmalonate + NADH + H+ (R03869, EC 1.2.1.3). Catalysed by aldehyde dehydrogenase (NAD+): ALDH2 (118174761); aldehyde dehydrogenase family 9 member A1: ALDH9A1 (118170696); aldehyde dehydrogenase family 7 member A1: ALDH7A1 (118156246).
  (S)-Methylmalonate semialdehyde => Methylmalonate. Methylmalonate + Hydrogen peroxide <=> (S)-Methylmalonate semialdehyde + Oxygen + H2O (R03871, EC 1.2.3.1). Catalysed by aldehyde oxidase: AOX1 (118170284).
  3-Methylcrotonyl-CoA <=> 3-Hydroxyisovaleryl-CoA. 3-Hydroxyisovaleryl-CoA <=> 3-Methylcrotonyl-CoA + H2O (R04137, EC 4.2.1.17). Catalysed by enoyl-CoA hydratase / 3-hydroxyacyl-CoA dehydrogenase / 3,2-trans-enoyl-CoA isomerase: EHHADH; enoyl-CoA hydratase / long-chain 3-hydroxyacyl-CoA dehydrogenase: HADHA.
  Acetoacetate <=> Acetoacetyl-CoA. Succinyl-CoA + Acetoacetate <=> Succinate + Acetoacetyl-CoA (R00410, EC 2.8.3.5). Catalysed by 3-oxoacid CoA-transferase: OXCT1 (118155740).
  Acetoacetate => Acetoacetyl-CoA. ATP + Acetoacetate + CoA <=> AMP + Diphosphate + Acetoacetyl-CoA (R01357, EC 6.2.1.16). Catalysed by acetoacetyl-CoA synthetase: AACS (118175104).
  L-Valine <=> 3-Methyl-2-oxobutanoic acid. L-Valine + 2-Oxoglutarate <=> 3-Methyl-2-oxobutanoic acid + L-Glutamate (R01214, EC 2.6.1.42). Catalysed by branched-chain amino acid aminotransferase: BCAT1.
  (R)-3-Amino-2-methylpropanoate <=> 2-Methyl-3-oxopropanoate. (R)-3-Amino-2-methylpropanoate + Pyruvate <=> 2-Methyl-3-oxopropanoate + L-Alanine (R02050, EC 2.6.1.40). Catalysed by alanine-glyoxylate transaminase / (R)-3-amino-2-methylpropionate-pyruvate transaminase: AGXT2 (118156559).
  2-Methyl-3-oxopropanoate => Propanoyl-CoA. 2-Methyl-3-oxopropanoate + CoA + NAD+ <=> Propanoyl-CoA + CO2 + NADH + H+ (R00922, EC 1.2.1.27). Catalysed by malonate-semialdehyde dehydrogenase (acetylating) / methylmalonate-semialdehyde dehydrogenase: ALDH6A1 (118168325).
  L-Isoleucine => (S)-3-Methyl-2-oxopentanoic acid. L-Isoleucine + H2O + Oxygen <=> (S)-3-Methyl-2-oxopentanoic acid + Ammonia + Hydrogen peroxide (R02197, EC 1.4.3.2). Catalysed by L-amino-acid oxidase: IL4I1 (118175194).
  L-Isoleucine <=> (S)-3-Methyl-2-oxopentanoic acid. L-Isoleucine + 2-Oxoglutarate <=> (S)-3-Methyl-2-oxopentanoic acid + L-Glutamate (R02199, EC 2.6.1.42). Catalysed by branched-chain amino acid aminotransferase: BCAT1.
  L-3-Aminoisobutanoate <=> (S)-Methylmalonate semialdehyde. L-3-Aminoisobutanoate + 2-Oxoglutarate <=> (S)-Methylmalonate semialdehyde + L-Glutamate (R04188, EC 2.6.1.22). Catalysed by 4-aminobutyrate aminotransferase / (S)-3-amino-2-methylpropionate transaminase: ABAT (118174328).
